Organism: Providencia heimbachae ATCC 35613. Proteins placed by automatic annotation (unreviewed entries).

Sub-pathway: ppGpp from GDP
Step 1 of 1: guanosine-3',5'-bis(diphosphate) 3'-diphosphatase (EC 3.1.7.2). Genes: M998_2431 (A0A1B7JSE4)
  guanosine 3',5'-bis(diphosphate) + H2O = GDP + diphosphate + H(+) [RHEA:14253]

Pathway: ppGpp biosynthesis (purine metabolism) in Providencia heimbachae ATCC 35613.
